Organism: Gossypium hirsutum
Source: MapMan bin assignment (PLAZA 5.0)

Genes assigned to this bin (3):
- Gohir.D11G153200
- Gohir.A11G145000
- Gohir.A07G157900

MapMan bin: Protein translocation > peroxisome > importomer translocation system > cargo-receptor docking complex > component Pex13
Identifier: 23.4.1.2.1
Parent bin: Protein translocation > peroxisome > importomer translocation system > cargo-receptor docking complex
